Protein lipoylation via endogenous pathway in Corynebacterium canis

Class: Protein modification. Proteins placed by automatic annotation (unreviewed entries).

Sub-pathway: protein N(6)-(lipoyl)lysine from octanoyl-[acyl-carrier-protein]
Step 1 of 2: lipoyl(octanoyl) transferase (EC 2.3.1.181). Genes: lipB (FRX94_11610, A0A5C5U1E8)
  octanoyl-[ACP] + L-lysyl-[protein] = N(6)-octanoyl-L-lysyl-[protein] + holo-[ACP] + H(+) [RHEA:17665]
Step 2 of 2: lipoyl synthase (EC 2.8.1.8). Genes: lipA (FRX94_11565, A0A5C5U1D5)
  [[Fe-S] cluster scaffold protein carrying a second [4Fe-4S](2+) cluster] + N(6)-octanoyl-L-lysyl-[protein] + 2 oxidized [2Fe-2S]-[ferredoxin] + 2 S-adenosyl-L-methionine + 4 H(+) = [[Fe-S] cluster scaffold protein] + N(6)-[(R)-dihydrolipoyl]-L-lysyl-[protein] + 4 Fe(3+) + 2 hydrogen sulfide + 2 5'-deoxyadenosine + 2 L-methionine + 2 reduced [2Fe-2S]-[ferredoxin] [RHEA:16585]
